Organism: Mahella australiensis 50-1 BON, genome GCF_000213255.1 (Clostridia); 8 of 10 orthologous groups of one pathway present.

- PyrB, Asparta (COG0540; Hte carbamoyltransferase, catalytic subunit): MAHAU_RS07100 (WP_013781046.1, 316 aa)
- AllB, Dihydroorotase (COG0044; EC 3.5.2.3): MAHAU_RS07095 (WP_041644438.1, 436 aa)
  (S)-dihydroorotate + H2O = N-carbamoyl-L-aspartate + H(+)
- PyrD, Dihydroorotate dehydrogenase (COG0167; EC 1.3.5.2): MAHAU_RS02035 (WP_013780061.1, 385 aa), MAHAU_RS07075 (WP_216086287.1, 301 aa)
  (S)-dihydroorotate + a quinone = orotate + a quinol
- PyrE, Orotate phosphoribosyltransferase (COG0461; EC 2.4.2.10): MAHAU_RS07070 (WP_041644437.1, 192 aa)
  orotidine 5'-phosphate + diphosphate = orotate + 5-phospho-alpha-D-ribose 1-diphosphate
- PyrF, Orotidine-5'-phosphate decarboxylase (COG0284; EC 4.1.1.23): MAHAU_RS07090 (WP_013781044.1, 313 aa)
  orotidine 5'-phosphate + H(+) = UMP + CO2
- Adk, Adenylate kinase (COG0563; EC 2.7.4.3): MAHAU_RS10640 (WP_013781735.1, 211 aa)
  AMP + ATP = 2 ADP
- PyrH, Uridylate kinase (COG0528; EC 2.7.4.22): MAHAU_RS09520 (WP_013781516.1, 235 aa)
  UMP + ATP = UDP + ADP
- PyrG, CTP synthase (UTP-ammonia lyase) (COG0504; EC 6.3.4.2): MAHAU_RS07765 (WP_013781171.1, 533 aa)
  UTP + L-glutamine + ATP + H2O = CTP + L-glutamate + ADP + phosphate + 2 H(+)
Not found in this genome: PyrC (COG0418), Ndk (COG0105)

Pathway or system: Pyrimidine biosynthesis.
